Transport, Inner Membrane in Clostridium akagii DSM 12554
Subsystem of EMBL GEMs Clostridium akagii DSM 12554, a genome-scale metabolic model of Clostridium akagii DSM 12554. It holds 87 reactions and 50 genes.
The model file names no subsystems; reactions are grouped by the subsystem or pathway that their identifiers have in BiGG, VMH, KEGG or MetaCyc, so a group may be only a fragment of its pathway.

1. 1,2 diacylglycerol transport via flipping (periplasm to cytoplasm, n-C12:0)
   1,2-Diacyl-sn-glycerol (didodecanoyl, n-C12:0) [periplasm] -> 1,2-Diacyl-sn-glycerol (didodecanoyl, n-C12:0) [cytosol]

2. 1,2 diacylglycerol transport via flipping (periplasm to cytoplasm, n-C14:0)
   1,2-Diacyl-sn-glycerol (ditetradecanoyl, n-C14:0) [periplasm] -> 1,2-Diacyl-sn-glycerol (ditetradecanoyl, n-C14:0) [cytosol]

3. 1,2 diacylglycerol transport via flipping (periplasm to cytoplasm, n-C16:0)
   1,2-Diacyl-sn-glycerol (dihexadecanoyl, n-C16:0) [periplasm] -> 1,2-Diacyl-sn-glycerol (dihexadecanoyl, n-C16:0) [cytosol]

4. 1,2 diacylglycerol transport via flipping (periplasm to cytoplasm, n-C16:1)
   1,2-Diacyl-sn-glycerol (dihexadec-9-enoyl, n-C16:1) [periplasm] -> 1,2-Diacyl-sn-glycerol (dihexadec-9-enoyl, n-C16:1) [cytosol]

5. 1,2 diacylglycerol transport via flipping (periplasm to cytoplasm, n-C18:0)
   1,2-Diacyl-sn-glycerol (dioctadecanoyl, n-C18:0) [periplasm] -> 1,2-Diacyl-sn-glycerol (dioctadecanoyl, n-C18:0) [cytosol]

6. 1,2 diacylglycerol transport via flipping (periplasm to cytoplasm, n-C18:1)
   1,2-Diacyl-sn-glycerol (dioctadec-11-enoyl, n-C18:1) [periplasm] -> 1,2-Diacyl-sn-glycerol (dioctadec-11-enoyl, n-C18:1) [cytosol]

7. 2-Acyl-sn-glycero-3-phosphoethanolamine (n-C12:0) transporter via facilitated diffusion (periplasm)
   2-Acyl-sn-glycero-3-phosphoethanolamine (n-C12:0) [periplasm] -> 2-Acyl-sn-glycero-3-phosphoethanolamine (n-C12:0) [cytosol]

8. 2-Acyl-sn-glycero-3-phosphoethanolamine (n-C14:0) transporter via facilitated diffusion (periplasm)
   2-Acyl-sn-glycero-3-phosphoethanolamine (n-C14:0) [periplasm] -> 2-Acyl-sn-glycero-3-phosphoethanolamine (n-C14:0) [cytosol]

9. 2-Acyl-sn-glycero-3-phosphoethanolamine (n-C14:1) transporter via facilitated diffusion (periplasm)
   2-Acyl-sn-glycero-3-phosphoethanolamine (n-C14:1) [periplasm] -> 2-Acyl-sn-glycero-3-phosphoethanolamine (n-C14:1) [cytosol]

10. 2-Acyl-sn-glycero-3-phosphoethanolamine (n-C16:0) transporter via facilitated diffusion (periplasm)
   2-Acyl-sn-glycero-3-phosphoethanolamine (n-C16:0) [periplasm] -> 2-Acyl-sn-glycero-3-phosphoethanolamine (n-C16:0) [cytosol]

11. 2-Acyl-sn-glycero-3-phosphoethanolamine (n-C16:1) transporter via facilitated diffusion (periplasm)
   2-Acyl-sn-glycero-3-phosphoethanolamine (n-C16:1) [periplasm] -> 2-Acyl-sn-glycero-3-phosphoethanolamine (n-C16:1) [cytosol]

12. 2-Acyl-sn-glycero-3-phosphoethanolamine (n-C18:0) transporter via facilitated diffusion (periplasm)
   2-Acyl-sn-glycero-3-phosphoethanolamine (n-C18:0) [periplasm] -> 2-Acyl-sn-glycero-3-phosphoethanolamine (n-C18:0) [cytosol]

13. 2-Acyl-sn-glycero-3-phosphoethanolamine (n-C18:1) transporter via facilitated diffusion (periplasm)
   2-Acyl-sn-glycero-3-phosphoethanolamine (n-C18:1) [periplasm] -> 2-Acyl-sn-glycero-3-phosphoethanolamine (n-C18:1) [cytosol]

14. 2-Acyl-sn-glycero-3-phosphoglycerol (n-C12:0) transporter via facilitated diffusion (periplasm)
   2-Acyl-sn-glycero-3-phosphoglycerol (n-C12:0) [periplasm] -> 2-Acyl-sn-glycero-3-phosphoglycerol (n-C12:0) [cytosol]

15. 2-Acyl-sn-glycero-3-phosphoglycerol (n-C14:0) transporter via facilitated diffusion (periplasm)
   2-Acyl-sn-glycero-3-phosphoglycerol (n-C14:0) [periplasm] -> 2-Acyl-sn-glycero-3-phosphoglycerol (n-C14:0) [cytosol]

16. 2DHGLCNkt tpp
   H+ [periplasm] + 2-Dehydro-D-gluconate [periplasm] -> H+ [cytosol] + 2-Dehydro-D-gluconate [cytosol]
   Genes: WP_026884191.1

17. 4-hydroxybenzoaldehyde transport in via proton symport  (periplasm)
   H+ [periplasm] + 4-Hydroxybenzaldehyde [periplasm] -> H+ [cytosol] + 4-Hydroxybenzaldehyde [cytosol]

18. 4 hydroxyphenylacetate transport in via proton symport periplasm
   H+ [periplasm] + 4-Hydroxyphenylacetate [periplasm] -> H+ [cytosol] + 4-Hydroxyphenylacetate [cytosol]
   Genes: WP_026883181.1

19. 5-Dehydro-D-gluconate transport via proton symport, reversible (periplasm)
   5-Dehydro-D-gluconate [periplasm] + H+ [periplasm] <-> 5-Dehydro-D-gluconate [cytosol] + H+ [cytosol]
   Genes: WP_026883144.1

20. Adenine transport via proton symport (reversible) (periplasm)
   Adenine [periplasm] + H+ [periplasm] <-> Adenine [cytosol] + H+ [cytosol]
   Genes: WP_051624235.1

21. Arsenite transporter via sodium antiport (periplasm)
   Arsenite [cytosol] + Sodium [periplasm] -> Sodium [cytosol] + Arsenite [periplasm]
   Genes: WP_026883984.1

22. Butyrate transport via proton symport, reversible (periplasm)
   Butyrate (n-C4:0) [periplasm] + H+ [periplasm] <-> Butyrate (n-C4:0) [cytosol] + H+ [cytosol]

23. Benzaldehyde transport in via proton symport (periplasm)
   H+ [periplasm] + Benzaldehyde [periplasm] -> H+ [cytosol] + Benzaldehyde [cytosol]

24. Cellobiose transport via PEPPyr PTS
   Phosphoenolpyruvate [cytosol] + Cellobiose [extracellular space] -> Pyruvate [cytosol] + 6pgg c [cytosol]
   Genes: (WP_026881864.1 and WP_026882033.1 and WP_035796193.1) or (WP_026881173.1 and WP_026882033.1 and WP_026883107.1 and WP_026884734.1 and WP_035796193.1) or (WP_026881867.1 and WP_026882033.1 and WP_026883105.1 and WP_026883106.1 and WP_035796193.1)

25. CO2 transporter via diffusion (periplasm)
   CO2 [periplasm] <-> CO2 [cytosol]
   Genes: none (spontaneous)

26. D-arabinose transport via proton antiport (periplasm)
   H+ [periplasm] + D Arabinose [cytosol] -> H+ [cytosol] + D Arabinose [periplasm]
   Genes: WP_026882125.1 or WP_026883116.1

27. Ethanol reversible transport via diffusion (periplasm)
   Ethanol [periplasm] <-> Ethanol [cytosol]
   Genes: none (spontaneous)

28. Formaldehyde transport via diffusion (periplasm)
   Formaldehyde [periplasm] <-> Formaldehyde [cytosol]
   Genes: none (spontaneous)

29. Iron (II) transport via ABC system (GTP) (periplasm)
   GTP [cytosol] + H2O [cytosol] + Fe2+ [periplasm] -> Fe2+ [cytosol] + GDP [cytosol] + H+ [cytosol] + Phosphate [cytosol]
   Genes: WP_026884893.1

30. Iron (III) transport via ABC system (GTP) (periplasm)
   GTP [cytosol] + H2O [cytosol] + Fe3+ [periplasm] -> Fe3+ [cytosol] + GDP [cytosol] + H+ [cytosol] + Phosphate [cytosol]
   Genes: WP_026884893.1

31. Enterochelin transport2 via ABC system periplasm
   ATP [cytosol] + Enterochelin [cytosol] + H2O [cytosol] -> ADP [cytosol] + H+ [cytosol] + Phosphate [cytosol] + Enterochelin [periplasm]
   Genes: WP_026881534.1 or WP_084156514.1

32. Fructose transport via PEP:Pyr PTS (f6p generating) (periplasm)
   Phosphoenolpyruvate [cytosol] + D-Fructose [periplasm] -> D-Fructose 6-phosphate [cytosol] + Pyruvate [cytosol]
   Genes: WP_026882274.1 and WP_026882827.1 and WP_026884679.1 and WP_051624334.1

33. Sn-glycerol-3-phosphoglycerol transport via ABC system (periplasm)
   ATP [cytosol] + H2O [cytosol] + Glycerophosphoglycerol [periplasm] -> ADP [cytosol] + Glycerophosphoglycerol [cytosol] + H+ [cytosol] + Phosphate [cytosol]

34. D-galacturonate transport via proton symport, reversible (periplasm)
   D-Galacturonate [periplasm] + H+ [periplasm] <-> D-Galacturonate [cytosol] + H+ [cytosol]

35. D-gluconate transport via proton symport, reversible (periplasm)
   D-Gluconate [periplasm] + H+ [periplasm] <-> D-Gluconate [cytosol] + H+ [cytosol]
   Genes: WP_026883144.1

36. D-glucose transport via PEP:Pyr PTS (periplasm)
   Phosphoenolpyruvate [cytosol] + D-Glucose [periplasm] -> D-Glucose 6-phosphate [cytosol] + Pyruvate [cytosol]
   Genes: (WP_026882274.1 and WP_026884364.1) or (WP_026882274.1 and WP_026882827.1 and WP_026884679.1 and WP_051624334.1)

37. Glycerol transport via channel (periplasm)
   Glycerol [cytosol] <-> Glycerol [periplasm]
   Genes: none (spontaneous)

38. H2O transport via diffusion (periplasm)
   H2O [periplasm] <-> H2O [cytosol]
   Genes: none (spontaneous)

39. Hydrogen transport diffusion (periplasm)
   H2 [periplasm] <-> H2 [cytosol]
   Genes: none (spontaneous)

40. L-idonate transport via proton symport, reversible (periplasm), EC 3.6.3
   H+ [periplasm] + L-Idonate [periplasm] <-> H+ [cytosol] + L-Idonate [cytosol]
   Genes: WP_026883144.1

41. L-lysine transport out via proton antiport (cytoplasm to periplasm)
   L-Lysine [cytosol] + H+ [periplasm] -> H+ [cytosol] + L-Lysine [periplasm]
   Genes: WP_026884753.1

42. Methanol reversible transport via diffusion (periplasm)
   Methanol [periplasm] <-> Methanol [cytosol]
   Genes: none (spontaneous)

43. Methanesulfonate transport via ABC system (periplasm)
   ATP [cytosol] + H2O [cytosol] + Methanesulfonate [periplasm] -> ADP [cytosol] + H+ [cytosol] + Methanesulfonate [cytosol] + Phosphate [cytosol]
   Genes: (WP_026881891.1 and WP_026881892.1 and WP_026881893.1) or (WP_026882142.1 and WP_084156368.1 and WP_084156378.1)

44. Nitrate transport in via proton symport (periplasm)
   H+ [periplasm] + Nitrate [periplasm] -> H+ [cytosol] + Nitrate [cytosol]

45. Oxalate:Formate antiporter (periplasm)
   Formate [cytosol] + Oxalate [periplasm] <-> Oxalate [cytosol] + Formate [periplasm]
   Genes: WP_035795450.1

46. Phosphatidate transport via ABC system (n-C12:0, periplasm)
   ATP [cytosol] + H2O [cytosol] + 1,2-didodecanoyl-sn-glycerol 3-phosphate [cytosol] -> ADP [cytosol] + H+ [cytosol] + Phosphate [cytosol] + 1,2-didodecanoyl-sn-glycerol 3-phosphate [periplasm]
   Genes: WP_026884087.1

47. Phosphatidate transport via ABC system (n-C14:0, periplasm)
   ATP [cytosol] + H2O [cytosol] + 1,2-ditetradecanoyl-sn-glycerol 3-phosphate [cytosol] -> ADP [cytosol] + H+ [cytosol] + Phosphate [cytosol] + 1,2-ditetradecanoyl-sn-glycerol 3-phosphate [periplasm]
   Genes: WP_026884087.1

48. Phosphatidate transport via ABC system (n-C16:0, periplasm)
   ATP [cytosol] + H2O [cytosol] + 1,2-dihexadecanoyl-sn-glycerol 3-phosphate [cytosol] -> ADP [cytosol] + H+ [cytosol] + Phosphate [cytosol] + 1,2-dihexadecanoyl-sn-glycerol 3-phosphate [periplasm]
   Genes: WP_026884087.1

49. Phosphatidate transport via ABC system (n-C16:1, periplasm)
   ATP [cytosol] + H2O [cytosol] + 1,2-dihexadec-9-enoyl-sn-glycerol 3-phosphate [cytosol] -> ADP [cytosol] + H+ [cytosol] + Phosphate [cytosol] + 1,2-dihexadec-9-enoyl-sn-glycerol 3-phosphate [periplasm]
   Genes: WP_026884087.1

50. Phosphatidate transport via ABC system (n-C18:0, periplasm)
   ATP [cytosol] + H2O [cytosol] + 1,2-dioctadecanoyl-sn-glycerol 3-phosphate [cytosol] -> ADP [cytosol] + H+ [cytosol] + Phosphate [cytosol] + 1,2-dioctadecanoyl-sn-glycerol 3-phosphate [periplasm]
   Genes: WP_026884087.1

51. Phosphatidate transport via ABC system (n-C18:1, periplasm)
   ATP [cytosol] + H2O [cytosol] + 1,2-dioctadec-11-enoyl-sn-glycerol 3-phosphate [cytosol] -> ADP [cytosol] + H+ [cytosol] + Phosphate [cytosol] + 1,2-dioctadec-11-enoyl-sn-glycerol 3-phosphate [periplasm]
   Genes: WP_026884087.1

52. Phenylacetic acid transport via sodium symport MSF
   Sodium [periplasm] + Phenylacetic acid [periplasm] <-> Sodium [cytosol] + Phenylacetic acid [cytosol]

53. Phosphatidylethanolamine transport via ABC system (n-C12:0, periplasm)
   ATP [cytosol] + H2O [cytosol] + Phosphatidylethanolamine (didodecanoyl, n-C12:0) [cytosol] -> ADP [cytosol] + H+ [cytosol] + Phosphate [cytosol] + Phosphatidylethanolamine (didodecanoyl, n-C12:0) [periplasm]
   Genes: WP_026884087.1 or WP_084156577.1

54. Phosphatidylethanolamine transport via ABC system (n-C14:0, periplasm)
   ATP [cytosol] + H2O [cytosol] + Phosphatidylethanolamine (ditetradecanoyl, n-C14:0) [cytosol] -> ADP [cytosol] + H+ [cytosol] + Phosphate [cytosol] + Phosphatidylethanolamine (ditetradecanoyl, n-C14:0) [periplasm]
   Genes: WP_026884087.1

55. Phosphatidylethanolamine transport via ABC system (n-C14:1, periplasm)
   ATP [cytosol] + H2O [cytosol] + Phosphatidylethanolamine (ditetradec-7-enoyl, n-C14:1) [cytosol] -> ADP [cytosol] + H+ [cytosol] + Phosphate [cytosol] + Phosphatidylethanolamine (ditetradec-7-enoyl, n-C14:1) [periplasm]
   Genes: WP_026884087.1

56. Phosphatidylethanolamine transport via ABC system (n-C16:0, periplasm)
   ATP [cytosol] + H2O [cytosol] + Phosphatidylethanolamine (dihexadecanoyl, n-C16:0) [cytosol] -> ADP [cytosol] + H+ [cytosol] + Phosphate [cytosol] + Phosphatidylethanolamine (dihexadecanoyl, n-C16:0) [periplasm]
   Genes: WP_026884087.1 or WP_084156577.1

57. Phosphatidylethanolamine transport via ABC system (n-C16:1, periplasm)
   ATP [cytosol] + H2O [cytosol] + Phosphatidylethanolamine (dihexadec-9enoyl, n-C16:1) [cytosol] -> ADP [cytosol] + H+ [cytosol] + Phosphate [cytosol] + Phosphatidylethanolamine (dihexadec-9enoyl, n-C16:1) [periplasm]
   Genes: WP_026884087.1 or WP_084156577.1

58. Phosphatidylethanolamine transport via ABC system (n-C18:0, periplasm)
   ATP [cytosol] + H2O [cytosol] + Phosphatidylethanolamine (dioctadecanoyl, n-C18:0) [cytosol] -> ADP [cytosol] + H+ [cytosol] + Phosphate [cytosol] + Phosphatidylethanolamine (dioctadecanoyl, n-C18:0) [periplasm]
   Genes: WP_026884087.1 or WP_084156577.1

59. Phosphatidylethanolamine transport via ABC system (n-C18:1, periplasm)
   ATP [cytosol] + H2O [cytosol] + Phosphatidylethanolamine (dioctadec-11-enoyl, n-C18:1) [cytosol] -> ADP [cytosol] + H+ [cytosol] + Phosphate [cytosol] + Phosphatidylethanolamine (dioctadec-11-enoyl, n-C18:1) [periplasm]
   Genes: WP_026884087.1 or WP_084156577.1

60. Phosphatidylglycerol transport via ABC system (n-C12:0, periplasm)
   ATP [cytosol] + H2O [cytosol] + Phosphatidylglycerol (didodecanoyl, n-C12:0) [cytosol] -> ADP [cytosol] + H+ [cytosol] + Phosphate [cytosol] + Phosphatidylglycerol (didodecanoyl, n-C12:0) [periplasm]
   Genes: WP_026884087.1

61. Phosphatidylglycerol transport via ABC system (n-C14:0, periplasm)
   ATP [cytosol] + H2O [cytosol] + Phosphatidylglycerol (ditetradecanoyl, n-C14:0) [cytosol] -> ADP [cytosol] + H+ [cytosol] + Phosphate [cytosol] + Phosphatidylglycerol (ditetradecanoyl, n-C14:0) [periplasm]
   Genes: WP_026884087.1

62. Phosphatidylglycerol transport via ABC system (n-C16:1, periplasm)
   ATP [cytosol] + H2O [cytosol] + Phosphatidylglycerol (dihexadec-9-enoyl, n-C16:1) [cytosol] -> ADP [cytosol] + H+ [cytosol] + Phosphate [cytosol] + Phosphatidylglycerol (dihexadec-9-enoyl, n-C16:1) [periplasm]
   Genes: WP_026884087.1

63. Phosphatidylglycerophosphate transport via ABC system (n-C12:0, periplasm)
   ATP [cytosol] + H2O [cytosol] + Phosphatidylglycerophosphate (didodecanoyl, n-C12:0) [cytosol] -> ADP [cytosol] + H+ [cytosol] + Phosphate [cytosol] + Phosphatidylglycerophosphate (didodecanoyl, n-C12:0) [periplasm]
   Genes: WP_026884087.1 or WP_084156577.1

64. Phosphatidylglycerophosphate transport via ABC system (n-C14:0, periplasm)
   ATP [cytosol] + H2O [cytosol] + Phosphatidylglycerophosphate (ditetradecanoyl, n-C14:0) [cytosol] -> ADP [cytosol] + H+ [cytosol] + Phosphate [cytosol] + Phosphatidylglycerophosphate (ditetradecanoyl, n-C14:0) [periplasm]
   Genes: WP_026884087.1

65. Phosphatidylglycerophosphate transport via ABC system (n-C16:1, periplasm)
   ATP [cytosol] + H2O [cytosol] + Phosphatidylglycerophosphate (dihexadec-9-enoyl, n-C16:1) [cytosol] -> ADP [cytosol] + H+ [cytosol] + Phosphate [cytosol] + Phosphatidylglycerophosphate (dihexadec-9-enoyl, n-C16:1) [periplasm]
   Genes: WP_026884087.1 or WP_084156577.1

66. Protoheme transport via ABC system (periplasm), EC 3.6.3.41
   ATP [cytosol] + H2O [cytosol] + Protoheme [cytosol] -> ADP [cytosol] + H+ [cytosol] + Phosphate [cytosol] + Protoheme [periplasm]
   Genes: WP_026884382.1 and WP_026884383.1 and WP_035796652.1

67. Inorganic diphosphatase (one proton translocation) (periplasm), EC 3.6.1.1
   H2O [cytosol] + Diphosphate [cytosol] -> 2 Phosphate [cytosol] + H+ [periplasm]
   Genes: WP_026881897.1

68. Na+/Propionate symporter (periplasm)
   Sodium [periplasm] + Propionate (n-C3:0) [periplasm] -> Sodium [cytosol] + Propionate (n-C3:0) [cytosol]

69. Putrescine transport via ABC system (periplasm), EC 3.6.3.31
   ATP [cytosol] + H2O [cytosol] + Putrescine [periplasm] -> ADP [cytosol] + H+ [cytosol] + Phosphate [cytosol] + Putrescine [cytosol]
   Genes: WP_026884768.1

70. D-ribose transport via ABC system (periplasm), EC 3.6.3.17
   ATP [cytosol] + H2O [cytosol] + D-Ribose [periplasm] -> ADP [cytosol] + H+ [cytosol] + Phosphate [cytosol] + D-Ribose [cytosol]
   Genes: WP_026883514.1 and WP_026883515.1 and WP_026883516.1 and WP_035796323.1

71. Salmochelin S4 transport via ABC system periplasm
   ATP [cytosol] + H2O [cytosol] + Salmochelin-S4 [cytosol] -> ADP [cytosol] + H+ [cytosol] + Phosphate [cytosol] + Salmochelin-S4 [periplasm]
   Genes: WP_026881534.1 or WP_084156514.1

72. Taurine transport via ABC system (periplasm), EC 3.6.3.36
   ATP [cytosol] + H2O [cytosol] + Taurine [periplasm] -> ADP [cytosol] + H+ [cytosol] + Phosphate [cytosol] + Taurine [cytosol]
   Genes: (WP_026881891.1 and WP_026881892.1 and WP_026881893.1) or (WP_026882142.1 and WP_084156368.1 and WP_084156378.1)

73. UHBZ1t LPAREN pp RPAREN
   H+ [periplasm] + 4-Hydroxybenzoate [periplasm] <-> 4-Hydroxybenzoate [cytosol] + H+ [cytosol]

74. L-arabinose transport via ABC system (periplasm), EC 3.6.3.17
   ATP [cytosol] + H2O [cytosol] + L-Arabinose [periplasm] -> ADP [cytosol] + L-Arabinose [cytosol] + H+ [cytosol] + Phosphate [cytosol]

75. L-arabinose transport via proton antiport (periplasm)
   L-Arabinose [cytosol] + H+ [periplasm] -> H+ [cytosol] + L-Arabinose [periplasm]
   Genes: WP_026882125.1

76. Arginine/agmatine antiport (periplasm)
   Agmatine [cytosol] + L-Arginine [periplasm] <-> L-Arginine [cytosol] + Agmatine [periplasm]
   Genes: WP_026882699.1

77. L-arginine transport out via proton antiport (cytoplasm to periplasm)
   L-Arginine [cytosol] + H+ [periplasm] -> H+ [cytosol] + L-Arginine [periplasm]
   Genes: WP_026884753.1

78. Arsenate reversible transport via symport (periplasm)
   H+ [periplasm] + Arsenate [periplasm] <-> Arsenate [cytosol] + H+ [cytosol]

79. Arsenate transporter via sodium antiport (periplasm)
   Arsenate [cytosol] + Sodium [periplasm] -> Sodium [cytosol] + Arsenate [periplasm]
   Genes: WP_026883984.1

80. L-cysteine uptake via ABC system (periplasm), EC 3.6.3.21
   ATP [cytosol] + H2O [cytosol] + L-Cysteine [periplasm] -> ADP [cytosol] + L-Cysteine [cytosol] + H+ [cytosol] + Phosphate [cytosol]
   Genes: WP_026881883.1 and WP_026882577.1 and WP_026882579.1

81. L-cysteine export via facilitated transport
   L-Cysteine [cytosol] -> L-Cysteine [periplasm]
   Genes: WP_084156509.1

82. Glutathione export via ABC system (cytoplasm to periplasm)
   ATP [cytosol] + Reduced glutathione [cytosol] + H2O [cytosol] -> ADP [cytosol] + H+ [cytosol] + Phosphate [cytosol] + Reduced glutathione [periplasm]
   Genes: WP_026881612.1

83. Reduced glutathione via ABC system (periplasm)
   ATP [cytosol] + H2O [cytosol] + Reduced glutathione [periplasm] -> ADP [cytosol] + Reduced glutathione [cytosol] + H+ [cytosol] + Phosphate [cytosol]

84. Lactose transport via proton aniport (periplasm)
   Lactose [cytosol] + H+ [periplasm] -> H+ [cytosol] + Lactose [periplasm]
   Genes: WP_026882125.1

85. Lactose transport via proton symport (periplasm)
   H+ [periplasm] + Lactose [periplasm] <-> H+ [cytosol] + Lactose [cytosol]

86. Melibiose transport in via symport (periplasm)
   H+ [periplasm] + Melibiose [periplasm] -> H+ [cytosol] + Melibiose [cytosol]
   Genes: WP_026884850.1

87. Melibiose transport in via antiport (periplasm)
   Melibiose [cytosol] + H+ [periplasm] -> H+ [cytosol] + Melibiose [periplasm]
   Genes: WP_026882125.1

Genes: WP_026884191.1, WP_026883181.1, WP_026883144.1, WP_051624235.1, WP_026882125.1, WP_026882699.1, WP_026884753.1, WP_026883984.1, WP_026881864.1, WP_026882033.1, WP_035796193.1, WP_026881173.1, WP_026883107.1, WP_026884734.1, WP_026881867.1, WP_026883105.1, WP_026883106.1, WP_026881883.1, WP_026882577.1, WP_026882579.1, WP_084156509.1, WP_026883116.1, WP_026884893.1, WP_026881534.1, WP_084156514.1, WP_026882274.1, WP_026882827.1, WP_026884679.1, WP_051624334.1, WP_026884364.1, WP_026881612.1, WP_026884850.1, WP_026881891.1, WP_026881892.1, WP_026881893.1, WP_026882142.1, WP_084156368.1, WP_084156378.1, WP_035795450.1, WP_026884087.1, WP_084156577.1, WP_026884382.1, WP_026884383.1, WP_035796652.1, WP_026881897.1, WP_026884768.1, WP_026883514.1, WP_026883515.1, WP_026883516.1, WP_035796323.1